Organism: Jiangella anatolica. Proteins placed by automatic annotation (unreviewed entries).

Sub-pathway: AMP from ADP
Step 1 of 1: adenylate kinase (EC 2.7.4.3). Genes: adk (C1I92_06490, A0A2W2C9P6)
  AMP + ATP = 2 ADP [RHEA:12973]

Sub-pathway: AMP from adenine
Step 1 of 1: adenine phosphoribosyltransferase (EC 2.4.2.7). Genes: apt (C1I92_07935, A0A2W2BBZ3)
  AMP + diphosphate = 5-phospho-alpha-D-ribose 1-diphosphate + adenine [RHEA:16609]

Pathway: AMP biosynthesis via salvage pathway (purine metabolism) in Jiangella anatolica.
